MapMan bin: Lipid metabolism > fatty acid biosynthesis > mitochondrial fatty acid synthase (mtFAS) system > hydroxyacyl-ACP dehydratase (mtHD)
Species: Spirodela polyrhiza
Database: MapMan bin assignment (PLAZA 5.0)
Identifier: 5.1.5.6
Parent bin: Lipid metabolism > fatty acid biosynthesis > mitochondrial fatty acid synthase (mtFAS) system

Genes assigned to this bin (1):
- Spipo1G0025500
